# Biotin metabolism - Paraneptunicella aestuarii
KEGG pathway paew00780
Organism: Paraneptunicella aestuarii (Prokaryotes > Bacteria > other Gammaproteobacteria > Paraneptunicella)
Projected from a reference pathway through KEGG orthologs, so not all of it need apply to this organism.
Class: Metabolism > Metabolism of cofactors and vitamins

Biotin biosynthesis, pimeloyl-ACP/CoA => biotin (module M00123, complete in this genome):
(1) Pimeloyl-[acyl-carrier protein] => 8-Amino-7-oxononanoate. Pimeloyl-[acyl-carrier protein] + L-Alanine <=> 8-Amino-7-oxononanoate + Acyl-carrier protein + CO2 (R10124, EC 2.3.1.47). Catalysed by 8-amino-7-oxononanoate synthase: KIH87_09020.
(2) New starting compound: Pimeloyl-CoA => 8-Amino-7-oxononanoate. Pimeloyl-CoA + L-Alanine <=> 8-Amino-7-oxononanoate + CoA + CO2 (R03210, EC 2.3.1.47). Catalysed by 8-amino-7-oxononanoate synthase: KIH87_09020.
(3) 8-Amino-7-oxononanoate => 7,8-Diaminononanoate. S-Adenosyl-L-methionine + 8-Amino-7-oxononanoate <=> S-Adenosyl-4-methylthio-2-oxobutanoate + 7,8-Diaminononanoate (R03231, EC 2.6.1.62). Catalysed by adenosylmethionine---8-amino-7-oxononanoate aminotransferase: bioA (KIH87_09010).
(4) 7,8-Diaminononanoate => Dethiobiotin. ATP + 7,8-Diaminononanoate + CO2 <=> ADP + Orthophosphate + Dethiobiotin (R03182, EC 6.3.3.3). Catalysed by dethiobiotin synthetase: bioD (KIH87_09030).
(5) Dethiobiotin => Biotin. Dethiobiotin + Sulfur donor + 2 S-Adenosyl-L-methionine + 2 e- + 2 H+ <=> Biotin + 2 L-Methionine + 2 5'-Deoxyadenosine (R01078, EC 2.8.1.6). Catalysed by biotin synthase: bioB (KIH87_09015).

Pimeloyl-ACP biosynthesis, BioC-BioH pathway, malonyl-ACP => pimeloyl-ACP (module M00572, partly present):
(1) Malonyl-[acyl-carrier protein] => Malonyl-[acp] methyl ester. S-Adenosyl-L-methionine + Malonyl-[acyl-carrier protein] <=> S-Adenosyl-L-homocysteine + Malonyl-[acp] methyl ester (R09543, EC 2.1.1.197). Catalysed by malonyl-CoA O-methyltransferase: KIH87_09025.
(2) Malonyl-[acp] methyl ester => 3-Ketoglutaryl-[acp] methyl ester. Malonyl-[acp] methyl ester + Malonyl-[acyl-carrier protein] <=> 3-Ketoglutaryl-[acp] methyl ester + CO2 + Acyl-carrier protein (R10115, EC 2.3.1.179, 2.3.1.41). Catalysed by 3-oxoacyl-[acyl-carrier-protein] synthase I: fabB (KIH87_12345); 3-oxoacyl-[acyl-carrier-protein] synthase II: fabF (KIH87_08780).
(3) 3-Ketoglutaryl-[acp] methyl ester => 3-Hydroxyglutaryl-[acp] methyl ester. 3-Ketoglutaryl-[acp] methyl ester + NADPH + H+ <=> 3-Hydroxyglutaryl-[acp] methyl ester + NADP+ (R10116, EC 1.1.1.100). Catalysed by 3-oxoacyl-[acyl-carrier protein] reductase: KIH87_03860, KIH87_04085, KIH87_07995, fabG (KIH87_08770), KIH87_12165.
(4) 3-Hydroxyglutaryl-[acp] methyl ester => Enoylglutaryl-[acp] methyl ester. 3-Hydroxyglutaryl-[acp] methyl ester <=> Enoylglutaryl-[acp] methyl ester + H2O (R10117, EC 4.2.1.59). Catalysed by 3-hydroxyacyl-[acyl-carrier-protein] dehydratase: fabZ (KIH87_04985).
(5) Enoylglutaryl-[acp] methyl ester => Glutaryl-[acp] methyl ester. Reaction R10118. No gene is listed for this step.
(6) Glutaryl-[acp] methyl ester => 3-Ketopimeloyl-[acp] methyl ester. Glutaryl-[acp] methyl ester + Malonyl-[acyl-carrier protein] <=> 3-Ketopimeloyl-[acp] methyl ester + CO2 + Acyl-carrier protein (R10119, EC 2.3.1.179, 2.3.1.41). Catalysed by 3-oxoacyl-[acyl-carrier-protein] synthase I: fabB; 3-oxoacyl-[acyl-carrier-protein] synthase II: fabF.
(7) 3-Ketopimeloyl-[acp] methyl ester => 3-Hydroxypimeloyl-[acp] methyl ester. 3-Ketopimeloyl-[acp] methyl ester + NADPH + H+ <=> 3-Hydroxypimeloyl-[acp] methyl ester + NADP+ (R10120, EC 1.1.1.100). Catalysed by 3-oxoacyl-[acyl-carrier protein] reductase: KIH87_03860, KIH87_04085, KIH87_07995, fabG, KIH87_12165.
(8) 3-Hydroxypimeloyl-[acp] methyl ester => Enoylpimeloyl-[acp] methyl ester. 3-Hydroxypimeloyl-[acp] methyl ester <=> Enoylpimeloyl-[acp] methyl ester + H2O (R10121, EC 4.2.1.59). Catalysed by 3-hydroxyacyl-[acyl-carrier-protein] dehydratase: fabZ.
(9) Enoylpimeloyl-[acp] methyl ester => Pimeloyl-[acyl-carrier protein] methyl ester. Reaction R10122. No gene is listed for this step.
(10) Pimeloyl-[acyl-carrier protein] methyl ester => Pimeloyl-[acyl-carrier protein]. Pimeloyl-[acyl-carrier protein] methyl ester + H2O <=> Pimeloyl-[acyl-carrier protein] + Methanol (R09725, EC 3.1.1.85). Catalysed by pimeloyl-[acyl-carrier protein] methyl ester esterase: bioH (KIH87_00470).

Further reactions:
  8-Amino-7-(carboxyamino)nonanoate => Dethiobiotin. 8-Amino-7-(carboxyamino)nonanoate + ATP <=> Dethiobiotin + ADP + Orthophosphate (R12934, EC 6.3.3.3). Catalysed by dethiobiotin synthetase: bioD.
  Biotin => Biotinyl-5'-AMP. ATP + Biotin <=> Diphosphate + Biotinyl-5'-AMP (R01074, EC 6.3.4.15). Catalysed by BirA family transcriptional regulator, biotin operon repressor / biotin---[acetyl-CoA-carboxylase] ligase: birA (KIH87_17260).
  Biotinyl-5'-AMP => Holo-[carboxylase]. Biotinyl-5'-AMP + Apo-[carboxylase] <=> AMP + Holo-[carboxylase] (R05145, EC 6.3.4.15). Catalysed by BirA family transcriptional regulator, biotin operon repressor / biotin---[acetyl-CoA-carboxylase] ligase: birA.

Modules complete in this genome:
  Biotin biosynthesis, pimeloyl-ACP/CoA => biotin (M00123)
